Chromatin organisation > histone chaperone activities > histone chaperone (NAP)
Spirodela polyrhiza, MapMan bin assignment (MapMan store resource 545)

Identifier: 12.2.6
Parent bin: Chromatin organisation > histone chaperone activities

Genes assigned to this bin (2):
- spipo0g0043500
- spipo8g0036400
